MapMan bin: Cell cycle organisation > mitosis and meiosis > meiotic recombination > meiotic crossover > class II interference-insensitive crossover pathway > MUS81-independent pathway > meiotic crossover formation factor (FANCD2)
Species: Cenchrus purpureus
Database: MapMan bin assignment (PLAZA 5.0)
Identifier: 13.3.5.5.2.2.2
Parent bin: Cell cycle organisation > mitosis and meiosis > meiotic recombination > meiotic crossover > class II interference-insensitive crossover pathway > MUS81-independent pathway

Genes assigned to this bin (2):
- GWHGAORA010080
- GWHGAORA046703
